Two-component system - Paenibacillus protaetiae
KEGG pathway pprt02020
Organism: Paenibacillus protaetiae (Prokaryotes > Bacteria > Bacilli > Paenibacillus)
The steps and any description are KEGG's general ones. This genome's genes are matched to them by orthology.
Class: Environmental Information Processing > Signal transduction

Two-component signal transduction systems enable bacteria to sense, respond, and adapt to changes in their environment or in their intracellular state. Each two-component system consists of a sensor protein-histidine kinase (HK) and a response regulator (RR). In the prototypical two-component pathway, the sensor HK phosphorylates its own conserved His residue in response to a signal(s) in the environment. Subsequently, the phosphoryl group of HK is transferred onto a specific Asp residue on the RR. The activated RR can then effect changes in cellular physiology, often by regulating gene expression. Two-component pathways thus often enable cells to sense and respond to stimuli by inducing changes in transcription.

Interactions and regulation (reference wiring, genes placed by orthology)
* Orthophosphate is linked to ET464_08305 [phoR] group (ET464_08305 [phoR], ET464_08905 [phoR], ET464_09400 [phoR], ET464_13345 [phoR]) (relation type not given).
* ET464_08305 [phoR] group activates ET464_09395 [phoB1] group (ET464_09395 [phoB1], ET464_11425 [phoB1], ET464_13350 [phoB1], ET464_16020 [phoB1], ET464_00085 [phoB1]) by phosphorylation.
* ET464_09395 [phoB1] group induces expression of ET464_06420 [ALP].
* ET464_11235 [comP] activates ET464_11230 [comA] by phosphorylation.
* ET464_16485 [degS] activates ET464_16490 [degU] by phosphorylation.
* Potassium cation activates ET464_09820 [kdpD].
* Bacitracin/Ramoplanin A2/Vancomycin is linked to ET464_10735 [liaS]/ET464_00015 [liaS] (relation type not given).
* ET464_10735 [liaS]/ET464_00015 [liaS] activates ET464_10730 [liaR]/ET464_00020 [liaR] by phosphorylation.
* ET464_10730 [liaR]/ET464_00020 [liaR] induces expression of ET464_10735 [liaS]/ET464_00015 [liaS] and ET464_10730 [liaR]/ET464_00020 [liaR].
* Oxygen is linked to ET464_07075 [resE] (relation type not given).
* ET464_07075 [resE] activates ET464_07080 [resD] by phosphorylation.
* ET464_07080 [resD] induces expression of ET464_19365 [COX15].
* walK activates ET464_15120 [vicR] by phosphorylation.
* The complex of ET464_03685 [cheA]/ET464_08635 [cheA] + ET464_15930 [mcp] group (ET464_15930 [mcp], ET464_18630 [mcp], ET464_19240 [mcp], ET464_00535 [mcp], ET464_01135 [mcp], ET464_01235 [mcp], ET464_02665 [mcp]) + ET464_03690 [cheW] activates ET464_03635 [cheY] and ET464_03680 [cheB] by phosphorylation.
* ET464_03680 [cheB] inhibits ET464_15930 [mcp] group by demethylation.
* ET464_06870 [cheR]/ET464_08630 [cheR] activates ET464_15930 [mcp] group by methylation.
* ET464_04670 [vanSB] activates ET464_08820 [vanRC] by phosphorylation.
* ET464_08820 [vanRC] induces expression of ET464_08810 [vanY]/ET464_15990 [vanY].
* ET464_06140 [arlS] activates ET464_06145 [arlR] by phosphorylation.
* ET464_08125 [kinB]/ET464_18345 [kinB] activates ET464_14100 [spo0F] by phosphorylation.
* ET464_14100 [spo0F] activates ET464_00985 [spo0B] by phosphorylation.
* ET464_00985 [spo0B] activates spo0A by phosphorylation.
* ET464_19475 [kinA] activates ET464_14100 [spo0F] by phosphorylation.
* ET464_08625 [kinE] activates ET464_14100 [spo0F] and spo0A by phosphorylation.
* ET464_04725 [yesM] group (ET464_04725 [yesM], ET464_06180 [yesM], ET464_09430 [yesM], ET464_09775 [yesM], ET464_11770 [yesM], ET464_12705 [yesM], ET464_13370 [yesM], ET464_15545 [yesM], ET464_17650 [yesM], ET464_17865 [yesM], ET464_17880 [yesM], ET464_18000 [yesM], ET464_18175 [yesM], ET464_18225 [yesM], ET464_00340 [yesM], ET464_01555 [yesM], ET464_01675 [yesM], ET464_02325 [yesM]) activates ET464_04730 [yesN] group (ET464_04730 [yesN], ET464_05715 [yesN], ET464_06175 [yesN], ET464_09425 [yesN], ET464_09790 [yesN], ET464_11775 [yesN], ET464_12700 [yesN], ET464_13375 [yesN], ET464_14735 [yesN], ET464_15540 [yesN], ET464_17645 [yesN], ET464_17870 [yesN], ET464_17885 [yesN], ET464_18005 [yesN], ET464_18135 [yesN], ET464_18170 [yesN], ET464_18230 [yesN], ET464_19630 [yesN], ET464_00345 [yesN], ET464_01560 [yesN], ET464_01680 [yesN], ET464_02335 [yesN]) by phosphorylation.
* flgM inhibits ET464_03710 [fliA].

Genes
* ET464_08305: two-component sensor histidine kinase [K07636; EC 2.7.13.3]
* ET464_08905: sensor histidine kinase [K07636; EC 2.7.13.3]
* ET464_09400: HAMP domain-containing histidine kinase [K07636; EC 2.7.13.3]
* ET464_13345: HAMP domain-containing histidine kinase [K07636; EC 2.7.13.3]
* ET464_09395: response regulator transcription factor [K07658]
* ET464_11425: response regulator transcription factor [K07658]
* ET464_13350: response regulator transcription factor [K07658]
* ET464_16020: response regulator transcription factor [K07658]
* ET464_00085: response regulator transcription factor [K07658]
* ET464_06420: alkaline phosphatase [K01077; EC 3.1.3.1]
* ET464_09345: phosphate ABC transporter substrate-binding protein [K02040]
* ET464_05070: hypothetical protein [K07804]
* ET464_10145: trypsin-like serine protease [K04771; EC 3.4.21.107]
* ET464_12520: trypsin-like serine protease [K04771; EC 3.4.21.107]
* ET464_15150: PDZ domain-containing protein [K04771; EC 3.4.21.107]
* ET464_17460: trypsin-like serine protease [K04771; EC 3.4.21.107]
* ET464_00045: PDZ domain-containing protein [K04771; EC 3.4.21.107]
* ET464_16560: flagellin [K02406]
* ET464_03710: FliA/WhiG family RNA polymerase sigma factor [K02405]
* motA (ET464_14230): flagellar motor protein MotA [K02556]
* ET464_09820: histidine kinase [K07646; EC 2.7.13.3]
* kdpA (ET464_09835): potassium-transporting ATPase subunit A [K01546]
* kdpB (ET464_09830): K(+)-transporting ATPase subunit B [K01547; EC 7.2.2.6]
* kdpC (ET464_09825): potassium-transporting ATPase subunit KdpC [K01548]
* ET464_07075: HAMP domain-containing protein [K07651; EC 2.7.13.3]
* ET464_07080: response regulator transcription factor [K07775]
* ET464_19365: heme A synthase [K02259; EC 1.17.99.9]
* walK (ET464_15125): cell wall metabolism sensor histidine kinase WalK [K07652; EC 2.7.13.3]
* ET464_15120: response regulator transcription factor [K07668]
* ET464_00050: response regulator transcription factor [K07669]
* dnaA (ET464_14955): chromosomal replication initiator protein DnaA [K02313]
* mprF (ET464_16110): bifunctional lysylphosphatidylglycerol flippase/synthetase MprF [K14205; EC 2.3.2.3]
* ET464_04670: sensor histidine kinase [K18345; EC 2.7.13.3]
* ET464_08820: response regulator transcription factor [K18349]
* ET464_08810: D-alanyl-D-alanine carboxypeptidase family protein [K07260; EC 3.4.17.14]
* ET464_15990: D-alanyl-D-alanine carboxypeptidase family protein [K07260; EC 3.4.17.14]
* ET464_06140: HAMP domain-containing histidine kinase [K18940; EC 2.7.13.3]
* ET464_06145: response regulator transcription factor [K18941]
* ET464_19475: PAS domain S-box protein [K02491; EC 2.7.13.3]
* ET464_08125: sensor histidine kinase [K07697; EC 2.7.13.3]
* ET464_18345: sensor histidine kinase [K07697; EC 2.7.13.3]
* ET464_18920: kinase [K06347]
* ET464_08625: response regulator [K13533; EC 2.7.13.3]
* ET464_14100: response regulator [K02490]
* ET464_00985: histidine kinase [K06375; EC 2.7.-.-]
* spo0A (ET464_07290): sporulation transcription factor Spo0A [K07699]
* ET464_18320: NAD-dependent malic enzyme [K00027; EC 1.1.1.38]
* csrA (ET464_16555): carbon storage regulator [K03563]
* ET464_11235: hypothetical protein [K07680; EC 2.7.13.3]
* ET464_11230: response regulator transcription factor [K07691]
* ET464_16485: histidine kinase [K07777; EC 2.7.13.3]
* ET464_16490: response regulator transcription factor [K07692]
* ET464_10735: sensor histidine kinase [K11617; EC 2.7.13.3]
* ET464_00015: sensor histidine kinase [K11617; EC 2.7.13.3]
* ET464_10730: response regulator transcription factor [K11618]
* ET464_00020: response regulator transcription factor [K11618]
* ET464_00010: hypothetical protein [K11622]
* ET464_10355: CpaF family protein [K02283; EC 7.4.2.8]
* ET464_10950: CpaF family protein [K02283; EC 7.4.2.8]
* ET464_10350: pilus assembly protein TadB [K12510]
* ET464_10345: type II secretion protein F [K12511]
* glnA (ET464_06265): type I glutamate--ammonia ligase [K01915; EC 6.3.1.2]
* glnA (ET464_00070): type I glutamate--ammonia ligase [K01915; EC 6.3.1.2]
* ET464_04960: thiolase family protein [K00626; EC 2.3.1.9]
* ET464_08425: prepilin-type N-terminal cleavage/methylation domain-containing protein [K02650]
* ET464_06870: protein-glutamate O-methyltransferase CheR [K00575; EC 2.1.1.80]
* ET464_08630: protein-glutamate O-methyltransferase CheR [K00575; EC 2.1.1.80]
* ET464_15930: methyl-accepting chemotaxis protein [K03406]
* ET464_18630: methyl-accepting chemotaxis protein [K03406]
* ET464_19240: methyl-accepting chemotaxis protein [K03406]
* ET464_00535: methyl-accepting chemotaxis protein [K03406]
* ET464_01135: methyl-accepting chemotaxis protein [K03406]
* ET464_01235: methyl-accepting chemotaxis protein [K03406]
* ET464_02665: methyl-accepting chemotaxis protein [K03406]
* ET464_03690: chemotaxis protein CheW [K03408]
* ET464_03685: chemotaxis protein CheA [K03407; EC 2.7.13.3]
* ET464_08635: response regulator [K03407; EC 2.7.13.3]
* ET464_03635: response regulator [K03413]
* ET464_03680: chemotaxis response regulator protein-glutamate methylesterase [K03412; EC 3.1.1.61, 3.5.1.44]
* ET464_04725: HAMP domain-containing protein [K07718; EC 2.7.13.3]
* ET464_06180: sensor histidine kinase [K07718; EC 2.7.13.3]
* ET464_09430: sensor histidine kinase [K07718; EC 2.7.13.3]
* ET464_09775: sensor histidine kinase [K07718; EC 2.7.13.3]
* ET464_11770: HAMP domain-containing protein [K07718; EC 2.7.13.3]
* ET464_12705: sensor histidine kinase [K07718; EC 2.7.13.3]
* ET464_13370: sensor histidine kinase [K07718; EC 2.7.13.3]
* ET464_15545: sensor histidine kinase [K07718; EC 2.7.13.3]
* ET464_17650: sensor histidine kinase [K07718; EC 2.7.13.3]
* ET464_17865: sensor histidine kinase [K07718; EC 2.7.13.3]
* ET464_17880: sensor histidine kinase [K07718; EC 2.7.13.3]
* ET464_18000: sensor histidine kinase [K07718; EC 2.7.13.3]
* ET464_18175: sensor histidine kinase [K07718; EC 2.7.13.3]
* ET464_18225: sensor histidine kinase [K07718; EC 2.7.13.3]
* ET464_00340: sensor histidine kinase [K07718; EC 2.7.13.3]
* ET464_01555: HAMP domain-containing protein [K07718; EC 2.7.13.3]
* ET464_01675: sensor histidine kinase [K07718; EC 2.7.13.3]
* ET464_02325: sensor histidine kinase [K07718; EC 2.7.13.3]
* ET464_04730: response regulator [K07720]
* ET464_05715: AraC family transcriptional regulator [K07720]
* ET464_06175: response regulator [K07720]
* ET464_09425: response regulator [K07720]
* ET464_09790: response regulator transcription factor [K07720]
* ET464_11775: response regulator [K07720]
* ET464_12700: response regulator [K07720]
* ET464_13375: response regulator [K07720]
* ET464_14735: response regulator [K07720]
* ET464_15540: response regulator transcription factor [K07720]
* ET464_17645: response regulator [K07720]
* ET464_17870: response regulator [K07720]
* ET464_17885: response regulator [K07720]
* ET464_18005: response regulator [K07720]
* ET464_18135: helix-turn-helix domain-containing protein [K07720]
* ET464_18170: response regulator [K07720]
* ET464_18230: response regulator [K07720]
* ET464_19630: response regulator [K07720]
* ET464_00345: response regulator [K07720]
* ET464_01560: response regulator [K07720]
* ET464_01680: response regulator [K07720]
* ET464_02335: response regulator transcription factor [K07720]
* ET464_06100: low molecular weight phosphotyrosine protein phosphatase [K25307; EC 3.1.3.48]
* ET464_16265: UDP-N-acetylglucosamine 2-epimerase (non-hydrolyzing) [K01791; EC 5.1.3.14]
* flgM (ET464_16525): flagellar biosynthesis anti-sigma factor FlgM [K02398]

Compounds on the reference map, across all species
Oxygen; Orthophosphate; L-Glutamate; D-Glucose; Manganese; Oxaloacetate; Zinc cation; Succinate; L-Aspartate; L-Glutamine; Copper; Nitrite; D-Glucose 6-phosphate; Fumarate; (S)-Malate; Citrate; Acetoacetate; CO; Potassium cation; Nitrate; Hydrogen; Nickel; Magnesium cation; Ubiquinone; Nitric oxide; L-Noradrenaline; Nitrogen; L-Adrenaline; Menaquinone; L-Fucose; Trimethylamine N-oxide; Bacitracin; Tetrathionate; (3R)-3-Hydroxydodecanoyl-[acyl-carrier protein]; 2-Demethylmenaquinone; Fe-enterobactin; Vancomycin; Lead; Polymyxin B; N-(3-(S)-Hydroxybutyryl)homoserine lactone; 3-Hydroxy-palmitic acid methyl ester; Ramoplanin A2; Colistin sulfate; Fe3+; AI-2; 3',5'-Cyclic diGMP; CAI-1; 12-Methyltetradecanoic acid; cis-11-Methyl-2-dodecenoic acid; AIP-1; CSP; AIP-2; AIP-3; AIP-4; AgrD1 peptide

Related pathways
* Oxidative phosphorylation; Peptidoglycan biosynthesis; Nitrogen metabolism; Bacterial chemotaxis; Flagellar assembly; Bacterial secretion system
